# Buchnera aphidicola (Brachycaudus cardui) Bca

Carbohydrate-active enzymes of this genome, by CAZy family (locus or protein name [GenBank protein]).
Taxonomy ID: 557993
Lineage: cellular organisms; Bacteria; Pseudomonadati; Pseudomonadota; Gammaproteobacteria; Enterobacterales; Erwiniaceae; Buchnera; Buchnera aphidicola
Glycoside Hydrolases (GH) in 1 proteins; GlycosylTransferases (GT) in 3 proteins

GH102 (1): D9V67_02350 [QCI20585.1]
GT28 (1): D9V67_01105 (MurG) [QCI20364.1]
GT51 (1): D9V67_01025 (MrcB) [QCI20349.1]
GT119 (1): D9V67_01110 (FtsW) [QCI20365.1]